One subsystem of EMBL GEMs Desulfitibacter alkalitolerans DSM 16504, a genome-scale metabolic model of Desulfitibacter alkalitolerans DSM 16504: 10 reactions and 13 genes.
The model file names no subsystems; reactions are grouped by the subsystem or pathway that their identifiers have in BiGG, VMH, KEGG or MetaCyc, so a group may be only a fragment of its pathway.

1. 6-phosphogluconate dehydratase, EC 4.2.1.12
   6-Phospho-D-gluconate => 2-Dehydro-3-deoxy-D-gluconate 6-phosphate + H2O  (cytosol)
   Genes: WP_028307015.1

2. 2-dehydro-3-deoxy-phosphogluconate aldolase, EC 4.1.2.55
   2-Dehydro-3-deoxy-D-gluconate 6-phosphate => Glyceraldehyde 3-phosphate + Pyruvate  (cytosol)
   Genes: WP_028307080.1 or WP_035267366.1

3. Transaldolase, EC 2.2.1.2
   Glyceraldehyde 3-phosphate + Sedoheptulose 7-phosphate <=> D-Erythrose 4-phosphate + D-Fructose 6-phosphate  (cytosol)
   Genes: WP_028306486.1

4. Sedoheptulose 1,7-bisphosphate D-glyceraldehyde-3-phosphate-lyase, EC 4.1.2.13
   Sedoheptulose 1,7-bisphosphate <=> Dihydroxyacetone phosphate + D-Erythrose 4-phosphate  (cytosol)
   Genes: WP_028306458.1 or WP_028306485.1

5. Transketolase, EC 2.2.1.1
   D-Erythrose 4-phosphate + D-Xylulose 5-phosphate <=> D-Fructose 6-phosphate + Glyceraldehyde 3-phosphate  (cytosol)
   Genes: WP_028306428.1 or (WP_028308045.1 and WP_028308046.1)

6. Transketolase, EC 2.2.1.1
   Alpha-D-Ribose 5-phosphate + D-Xylulose 5-phosphate <=> Glyceraldehyde 3-phosphate + Sedoheptulose 7-phosphate  (cytosol)
   Genes: WP_028306428.1 or (WP_028308045.1 and WP_028308046.1)

7. Phosphofructokinase (s7p), EC 2.7.1.11
   ATP + Sedoheptulose 7-phosphate => ADP + H+ + Sedoheptulose 1,7-bisphosphate  (cytosol)
   Genes: WP_028308167.1 or WP_028308285.1

8. Glucose 6 phosphate isomerase, EC 5.3.1.9
   D-Glucose 6-phosphate <=> Beta D glucose 6 phosphate  (cytosol)
   Genes: WP_028309261.1

9. Ribose-5-phosphate isomerase, EC 5.3.1.6
   Alpha-D-Ribose 5-phosphate <=> D-Ribulose 5-phosphate  (cytosol)

10. Ribulose 5-phosphate 3-epimerase, EC 5.1.3.1
   D-Ribulose 5-phosphate <=> D-Xylulose 5-phosphate  (cytosol)
   Genes: WP_028307403.1

Subsystem: Pentose phosphate pathway